L-homocysteine biosynthesis in Acidovorax soli

Class: Amino-acid biosynthesis. Proteins placed by automatic annotation (unreviewed entries).

Sub-pathway: L-homocysteine from S-adenosyl-L-homocysteine
Step 1 of 1: adenosylhomocysteinase (EC 3.13.2.1). Genes: ahcY (SAMN05421875_12317, A0A1H4D8F2), ahcY (HNP48_002414, A0A7X0U8Z3)
  S-adenosyl-L-homocysteine + H2O = L-homocysteine + adenosine [RHEA:21708]
